# RNA processing > organelle machinery > RNA modification > C-to-U RNA editing > PPR-type RNA editing factor activities > RNA editing factor (PPME)

Organism: Glycine max
Source: MapMan bin assignment (PLAZA 5.0)

Genes assigned to this bin (1):
- LOC106796792 (pentatricopeptide repeat-containing protein At3g18020)

Identifier: 16.11.3.3.4.58
Parent bin: RNA processing > organelle machinery > RNA modification > C-to-U RNA editing > PPR-type RNA editing factor activities
